Propanoate metabolism - Mycolicibacterium neoaurum NRRL B-3805
KEGG pathway myn00640
Organism: Mycolicibacterium neoaurum NRRL B-3805 (Prokaryotes > Bacteria > Actinomycetota > Mycolicibacterium)
Projected from a reference pathway through KEGG orthologs, so not all of it need apply to this organism.
Class: Metabolism > Carbohydrate metabolism

Propanoyl-CoA metabolism, propanoyl-CoA => succinyl-CoA (module M00741, complete in this genome):
(1) Propanoyl-CoA => (S)-Methylmalonyl-CoA. ATP + Propanoyl-CoA + HCO3- <=> ADP + Orthophosphate + (S)-Methylmalonyl-CoA (R01859, EC 6.4.1.3). Catalysed by acetyl-CoA/propionyl-CoA/long-chain acyl-CoA carboxylase, biotin carboxylase, biotin carboxyl carrier protein: MyAD_08085; acetyl-CoA/propionyl-CoA carboxylase carboxyl transferase subunit: MyAD_17960; propionyl-CoA/long-chain acyl-CoA carboxylase carboxyl transferase subunit: MyAD_08120; acyl-CoA carboxylase epsilon subunit: MyAD_08115.
(2) (S)-Methylmalonyl-CoA <=> (R)-Methylmalonyl-CoA. (R)-Methylmalonyl-CoA <=> (S)-Methylmalonyl-CoA (R02765, EC 5.1.99.1). Catalysed by methylmalonyl-CoA/ethylmalonyl-CoA epimerase: MyAD_19720.
(3) (R)-Methylmalonyl-CoA <=> Succinyl-CoA (R00833, EC 5.4.99.2). Catalysed by methylmalonyl-CoA mutase: MyAD_13275, MyAD_13280.

Further reactions:
Propanoyl-CoA <=> Propenoyl-CoA. Propanoyl-CoA + Oxygen <=> Propenoyl-CoA + Hydrogen peroxide (R12356, EC 1.3.3.6). Catalysed by acyl-CoA oxidase: MyAD_18265.
Propenoyl-CoA <=> 3-Hydroxypropionyl-CoA. 3-Hydroxypropionyl-CoA <=> Propenoyl-CoA + H2O (R03045, EC 4.2.1.17). Catalysed by enoyl-CoA hydratase: MyAD_10210, MyAD_13170, MyAD_19315, MyAD_21195; 3-hydroxyacyl-CoA dehydrogenase / enoyl-CoA hydratase / 3-hydroxybutyryl-CoA epimerase: MyAD_22850.
3-Oxopropanoate => Acetyl-CoA. 3-Oxopropanoate + CoA + NAD+ <=> Acetyl-CoA + CO2 + NADH + H+ (R00705, EC 1.2.1.18, 1.2.1.27). Catalysed by malonate-semialdehyde dehydrogenase (acetylating) / methylmalonate-semialdehyde dehydrogenase: MyAD_00895, MyAD_06855, MyAD_08920.
3-Oxopropanoate => Acetyl-CoA. 3-Oxopropanoate + CoA + NADP+ <=> Acetyl-CoA + CO2 + NADPH + H+ (R00706, EC 1.2.1.18). Catalysed by malonate-semialdehyde dehydrogenase (acetylating) / methylmalonate-semialdehyde dehydrogenase: MyAD_00895, MyAD_06855, MyAD_08920.
Oxaloacetate + Propanoyl-CoA <=> 2-Methylcitrate. 2-Methylcitrate + CoA <=> Propanoyl-CoA + Oxaloacetate + H2O (R00931, EC 2.3.3.5). Catalysed by 2-methylcitrate synthase: MyAD_03840.
2-Methylcitrate => (Z)-But-2-ene-1,2,3-tricarboxylate. 2-Methylcitrate <=> (Z)-But-2-ene-1,2,3-tricarboxylate + H2O (R04424, EC 4.2.1.79). Catalysed by 2-methylcitrate dehydratase: MyAD_03830.
(Z)-But-2-ene-1,2,3-tricarboxylate <=> (2S,3R)-3-Hydroxybutane-1,2,3-tricarboxylate. (2S,3R)-3-Hydroxybutane-1,2,3-tricarboxylate <=> (Z)-But-2-ene-1,2,3-tricarboxylate + H2O (R04425, EC 4.2.1.99). Catalysed by aconitate hydratase A / 2-methylisocitrate dehydratase: acnA (MyAD_13190).
(2S,3R)-3-Hydroxybutane-1,2,3-tricarboxylate <=> Succinate. (2S,3R)-3-Hydroxybutane-1,2,3-tricarboxylate <=> Pyruvate + Succinate (R00409, EC 4.1.3.30). Catalysed by isocitrate/methylisocitrate lyase: MyAD_05190, MyAD_15825; methylisocitrate lyase: MyAD_03835.
Propanoyl-CoA <=> Propionyladenylate. Propionyladenylate + CoA <=> AMP + Propanoyl-CoA (R00926, EC 6.2.1.1, 6.2.1.17). Catalysed by acetyl-CoA synthetase: MyAD_22565, MyAD_24840; propionyl-CoA synthetase: prpE (MyAD_21495).
Propionyladenylate <=> Propanoate. ATP + Propanoate <=> Diphosphate + Propionyladenylate (R01354, EC 6.2.1.1, 6.2.1.17). Catalysed by acetyl-CoA synthetase: MyAD_22565, MyAD_24840; propionyl-CoA synthetase: prpE.
Propanoyl phosphate <=> Propanoyl-CoA. Propanoyl-CoA + Orthophosphate <=> Propanoyl phosphate + CoA (R00921, EC 2.3.1.8). Catalysed by phosphate acetyltransferase: MyAD_04660.
Thiamin diphosphate + 2-Oxobutanoate => 2-(alpha-Hydroxypropyl)thiamine diphosphate. 2-Oxobutanoate + Thiamin diphosphate <=> 2-(alpha-Hydroxypropyl)thiamine diphosphate + CO2 (R10996, EC 1.2.4.4). Catalysed by 2-oxoisovalerate dehydrogenase E1 component subunit alpha: MyAD_19330; 2-oxoisovalerate dehydrogenase E1 component subunit beta: MyAD_19325.
2-(alpha-Hydroxypropyl)thiamine diphosphate + Enzyme N6-(lipoyl)lysine <=> Enzyme N6-(S-propyldihydrolipoyl)lysine + Thiamin diphosphate (R10997, EC 1.2.4.4). Catalysed by 2-oxoisovalerate dehydrogenase E1 component subunit alpha: MyAD_19330; 2-oxoisovalerate dehydrogenase E1 component subunit beta: MyAD_19325.
Enzyme N6-(S-propyldihydrolipoyl)lysine => Enzyme N6-(dihydrolipoyl)lysine + Propanoyl-CoA. Propanoyl-CoA + Enzyme N6-(dihydrolipoyl)lysine <=> CoA + Enzyme N6-(S-propyldihydrolipoyl)lysine (R10998, EC 2.3.1.168). Catalysed by 2-oxoisovalerate dehydrogenase E2 component (dihydrolipoyl transacylase): MyAD_19320.
Enzyme N6-(dihydrolipoyl)lysine => Enzyme N6-(lipoyl)lysine. Enzyme N6-(dihydrolipoyl)lysine + NAD+ <=> Enzyme N6-(lipoyl)lysine + NADH + H+ (R07618, EC 1.8.1.4). Catalysed by dihydrolipoyl dehydrogenase: MyAD_05160.
Propanoate <=> Propanoyl phosphate. ATP + Propanoate <=> ADP + Propanoyl phosphate (R01353, EC 2.7.2.1). Catalysed by acetate kinase: MyAD_04665.
Propenoyl-CoA => Propanoyl-CoA. Propanoyl-CoA + NADP+ <=> Propenoyl-CoA + NADPH + H+ (R00919, EC 1.3.1.-). Catalysed by acrylyl-CoA reductase (NADPH): MyAD_03990.
3-Oxopropanoate <=> beta-Alanine. L-Alanine + 3-Oxopropanoate <=> Pyruvate + beta-Alanine (R00907, EC 2.6.1.18). Catalysed by beta-alanine--pyruvate transaminase: MyAD_16410.
beta-Alanine <=> 3-Oxopropanoate. beta-Alanine + 2-Oxoglutarate <=> 3-Oxopropanoate + L-Glutamate (R00908, EC 2.6.1.19). Catalysed by 4-aminobutyrate aminotransferase / (S)-3-amino-2-methylpropionate transaminase / 5-aminovalerate transaminase: MyAD_12305.
Acetyl-CoA => Malonyl-CoA. ATP + Acetyl-CoA + HCO3- <=> ADP + Orthophosphate + Malonyl-CoA (R00742, EC 6.4.1.2). Catalysed by acetyl-CoA carboxylase biotin carboxyl carrier protein: MyAD_08465; acetyl-CoA/propionyl-CoA/long-chain acyl-CoA carboxylase, biotin carboxylase, biotin carboxyl carrier protein: MyAD_08085; acetyl-CoA/propionyl-CoA carboxylase carboxyl transferase subunit: MyAD_17960.
(S)-Methylmalonate semialdehyde => Propanoyl-CoA. (S)-Methylmalonate semialdehyde + CoA + NAD+ <=> Propanoyl-CoA + CO2 + NADH + H+ (R00935, EC 1.2.1.27). Catalysed by malonate-semialdehyde dehydrogenase (acetylating) / methylmalonate-semialdehyde dehydrogenase: MyAD_00895, MyAD_06855, MyAD_08920.
Succinate <=> Succinyl-CoA. ATP + Succinate + CoA <=> ADP + Orthophosphate + Succinyl-CoA (R00405, EC 6.2.1.5). Catalysed by succinyl-CoA synthetase alpha subunit: MyAD_22085; succinyl-CoA synthetase beta subunit: MyAD_22090.
Propane-1,2-diol => Propanal. Propane-1,2-diol <=> Propanal + H2O (R02376, EC 4.2.1.28). Catalysed by propanediol dehydratase large subunit: pduC (MyAD_07100); propanediol dehydratase medium subunit: MyAD_07105; propanediol dehydratase small subunit: MyAD_07095.

Modules complete in this genome:
Propanoyl-CoA metabolism, propanoyl-CoA => succinyl-CoA (M00741)
Methylcitrate cycle (M00982)
